# Folate biosynthesis - Malaciobacter pacificus
KEGG pathway apai00790
Organism: Malaciobacter pacificus (Prokaryotes > Bacteria > Campylobacterota > Malaciobacter)
Derived from the reference map by orthology, which does not show that the pathway is active here.
Class: Metabolism > Metabolism of cofactors and vitamins

PreQ1 biosynthesis, GTP => 7-Aminomethyl-7-deazaguanine (module M00988, complete in this genome)
(1) GTP => Formamidopyrimidine nucleoside triphosphate. GTP + H2O <=> Formamidopyrimidine nucleoside triphosphate (R00428, EC 3.5.4.16). Catalysed by GTP cyclohydrolase IA: folE (APAC_1939); GTP cyclohydrolase I: APAC_2084.
(2) Formamidopyrimidine nucleoside triphosphate => 2,5-Diaminopyrimidine nucleoside triphosphate. Formamidopyrimidine nucleoside triphosphate + H2O <=> 2,5-Diaminopyrimidine nucleoside triphosphate + Formate (R05046, EC 3.5.4.16). Catalysed by GTP cyclohydrolase IA: folE; GTP cyclohydrolase I: APAC_2084.
(3) 2,5-Diaminopyrimidine nucleoside triphosphate <=> 2,5-Diamino-6-(5'-triphosphoryl-3',4'-trihydroxy-2'-oxopentyl)-amino-4-oxopyrimidine (R05048, EC 3.5.4.16). Catalysed by GTP cyclohydrolase IA: folE; GTP cyclohydrolase I: APAC_2084.
(4) 2,5-Diamino-6-(5'-triphosphoryl-3',4'-trihydroxy-2'-oxopentyl)-amino-4-oxopyrimidine => 7,8-Dihydroneopterin 3'-triphosphate. 7,8-Dihydroneopterin 3'-triphosphate + H2O <=> 2,5-Diamino-6-(5'-triphosphoryl-3',4'-trihydroxy-2'-oxopentyl)-amino-4-oxopyrimidine (R04639, EC 3.5.4.16). Catalysed by GTP cyclohydrolase IA: folE; GTP cyclohydrolase I: APAC_2084.
(5) 7,8-Dihydroneopterin 3'-triphosphate => 6-Carboxy-5,6,7,8-tetrahydropterin. 7,8-Dihydroneopterin 3'-triphosphate + H2O <=> 6-Carboxy-5,6,7,8-tetrahydropterin + Acetaldehyde + Triphosphate (R09959, EC 4.1.2.50). Catalysed by 6-pyruvoyltetrahydropterin/6-carboxytetrahydropterin synthase: queD (APAC_0322).
(6) 6-Carboxy-5,6,7,8-tetrahydropterin => 7-Carboxy-7-carbaguanine. 6-Carboxy-5,6,7,8-tetrahydropterin <=> 7-Carboxy-7-carbaguanine + Ammonia (R10002, EC 4.3.99.3). Catalysed by 7-carboxy-7-deazaguanine synthase: queE (APAC_0321).
(7) 7-Carboxy-7-carbaguanine => 7-Cyano-7-carbaguanine. 2 ATP + Ammonia + 7-Carboxy-7-carbaguanine <=> 2 AMP + 2 Diphosphate + 7-Cyano-7-carbaguanine (R09978, EC 6.3.4.20). Catalysed by 7-cyano-7-deazaguanine synthase: queC (APAC_0323).
(8) 7-Cyano-7-carbaguanine => 7-Aminomethyl-7-carbaguanine. 7-Aminomethyl-7-carbaguanine + 2 NADP+ <=> 7-Cyano-7-carbaguanine + 2 NADPH + 2 H+ (R07605, EC 1.7.1.13). Catalysed by 7-cyano-7-deazaguanine reductase: queF (APAC_0005).

Molybdenum cofactor biosynthesis, GTP => molybdenum cofactor (module M00880, complete in this genome)
(1) GTP => (8S)-3',8-Cyclo-7,8-dihydroguanosine 5'-triphosphate. GTP + S-Adenosyl-L-methionine + Reduced acceptor <=> (8S)-3',8-Cyclo-7,8-dihydroguanosine 5'-triphosphate + 5'-Deoxyadenosine + L-Methionine + Acceptor (R09394, EC 4.1.99.22). Catalysed by GTP 3',8-cyclase: moaA (APAC_0357).
(2) (8S)-3',8-Cyclo-7,8-dihydroguanosine 5'-triphosphate => Precursor Z. (8S)-3',8-Cyclo-7,8-dihydroguanosine 5'-triphosphate + H2O <=> Precursor Z + Diphosphate (R11372, EC 4.6.1.17). Catalysed by cyclic pyranopterin monophosphate synthase: moaC (APAC_2534).
(3) Precursor Z => Molybdopterin. Precursor Z + 2 Thiocarboxy-[sulfur-carrier protein] <=> Molybdopterin + 2 Sulfur-carrier protein (R09395, EC 2.8.1.12). Catalysed by molybdopterin synthase catalytic subunit: moaE (APAC_2157).
(4) Molybdopterin => Adenylated molybdopterin. ATP + Molybdopterin <=> Diphosphate + Adenylated molybdopterin (R09726, EC 2.7.7.75). Catalysed by molybdopterin adenylyltransferase: mogA (APAC_1139).
(5) Adenylated molybdopterin => Molybdoenzyme molybdenum cofactor. Adenylated molybdopterin + Molybdate <=> Molybdoenzyme molybdenum cofactor + AMP + H2O (R09735, EC 2.10.1.1). Catalysed by molybdopterin molybdotransferase: moeA1 (APAC_0324), moeA (APAC_0982), moeA2 (APAC_1465).

Tetrahydrofolate biosynthesis, GTP => THF (module M00126, partly present)
(1) GTP => Formamidopyrimidine nucleoside triphosphate. Reaction R00428 (folE, APAC_2084), as in step 1 of module M00988.
(2) Formamidopyrimidine nucleoside triphosphate => 2,5-Diaminopyrimidine nucleoside triphosphate. Reaction R05046 (folE, APAC_2084), as in step 2 of module M00988.
(3) 2,5-Diaminopyrimidine nucleoside triphosphate => 2,5-Diamino-6-(5'-triphosphoryl-3',4'-trihydroxy-2'-oxopentyl)-amino-4-oxopyrimidine. Reaction R05048 (folE, APAC_2084), as in step 3 of module M00988.
(4) 2,5-Diamino-6-(5'-triphosphoryl-3',4'-trihydroxy-2'-oxopentyl)-amino-4-oxopyrimidine => 7,8-Dihydroneopterin 3'-triphosphate. Reaction R04639 (folE, APAC_2084), as in step 4 of module M00988.
(5) 7,8-Dihydroneopterin 3'-triphosphate => Dihydroneopterin phosphate. Reaction R04638. No gene is listed for this step.
(6) Dihydroneopterin phosphate => 7,8-Dihydroneopterin. Reaction R04621. No gene is listed for this step.
(7) 7,8-Dihydroneopterin => 6-(Hydroxymethyl)-7,8-dihydropterin. 7,8-Dihydroneopterin <=> Glycolaldehyde + 6-(Hydroxymethyl)-7,8-dihydropterin (R03504, EC 4.1.2.25). Catalysed by 7,8-dihydroneopterin aldolase/epimerase/oxygenase: folB (APAC_0295).
(8) 6-(Hydroxymethyl)-7,8-dihydropterin => 6-Hydroxymethyl-7,8-dihydropterin diphosphate. ATP + 6-(Hydroxymethyl)-7,8-dihydropterin <=> AMP + 6-Hydroxymethyl-7,8-dihydropterin diphosphate (R03503, EC 2.7.6.3). Catalysed by 2-amino-4-hydroxy-6-hydroxymethyldihydropteridine diphosphokinase: folK (APAC_0518).
(9) From the product of step 7: 6-(Hydroxymethyl)-7,8-dihydropterin => Dihydropteroate. 6-(Hydroxymethyl)-7,8-dihydropterin + 4-Aminobenzoate <=> Dihydropteroate + H2O (R03066, EC 2.5.1.15). Catalysed by dihydropteroate synthase: folP (APAC_1423).
(10) From the product of step 8: 6-Hydroxymethyl-7,8-dihydropterin diphosphate => Dihydropteroate. 6-Hydroxymethyl-7,8-dihydropterin diphosphate + 4-Aminobenzoate <=> Diphosphate + Dihydropteroate (R03067, EC 2.5.1.15). Catalysed by dihydropteroate synthase: folP.
(11) Dihydropteroate => Dihydrofolate. ATP + Dihydropteroate + L-Glutamate <=> ADP + Orthophosphate + Dihydrofolate (R02237, EC 6.3.2.12, 6.3.2.17). Catalysed by dihydrofolate synthase / folylpolyglutamate synthase: folC (APAC_0425).
(12) Dihydrofolate <=> Tetrahydrofolate. Tetrahydrofolate + NAD+ <=> Dihydrofolate + NADH + H+ (R00936, EC 1.5.1.3). Catalysed by dihydrofolate reductase: folA (APAC_2227). Alternatively: Tetrahydrofolate + NADP+ <=> Dihydrofolate + NADPH + H+ (R00939, EC 1.5.1.3). Catalysed by dihydrofolate reductase: folA.

Further reactions
GTP => 2,5-Diamino-6-(5-phospho-D-ribosylamino)pyrimidin-4(3H)-one. GTP + 4 H2O <=> Formate + 2,5-Diamino-6-(5-phospho-D-ribosylamino)pyrimidin-4(3H)-one + 2 Orthophosphate (R00425, EC 3.5.4.25). Catalysed by GTP cyclohydrolase II: ribA (APAC_1392); 3,4-dihydroxy 2-butanone 4-phosphate synthase / GTP cyclohydrolase II: ribAB (APAC_1403).
7,8-Dihydroneopterin 3'-triphosphate => 6-Pyruvoyltetrahydropterin. 7,8-Dihydroneopterin 3'-triphosphate <=> 6-Pyruvoyltetrahydropterin + Triphosphate (R04286, EC 4.2.3.12). Catalysed by 6-pyruvoyltetrahydropterin/6-carboxytetrahydropterin synthase: queD.
7,8-Dihydroneopterin => 7,8-Dihydroxanthopterin. 7,8-Dihydroneopterin + Oxygen <=> 7,8-Dihydroxanthopterin + Formate + Glycolaldehyde (R11037, EC 1.13.11.81). Catalysed by 7,8-dihydroneopterin aldolase/epimerase/oxygenase: folB.
7,8-Dihydroneopterin <=> 7,8-Dihydromonapterin (R11073, EC 5.1.99.8). Catalysed by 7,8-dihydroneopterin aldolase/epimerase/oxygenase: folB.
Dihydrofolate <=> Folate. Dihydrofolate + NAD+ <=> Folate + NADH + H+ (R02235, EC 1.5.1.3). Catalysed by dihydrofolate reductase: folA.
Folate => Tetrahydrofolate. Tetrahydrofolate + 2 NAD+ <=> Folate + 2 NADH + 2 H+ (R00937, EC 1.5.1.3). Catalysed by dihydrofolate reductase: folA.
Tetrahydrofolate <=> THF-L-glutamate. ATP + Tetrahydrofolate + L-Glutamate <=> ADP + Orthophosphate + THF-L-glutamate (R00942, EC 6.3.2.17). Catalysed by dihydrofolate synthase / folylpolyglutamate synthase: folC.
Folate => Tetrahydrofolate. Tetrahydrofolate + 2 NADP+ <=> Folate + 2 NADPH + 2 H+ (R00940, EC 1.5.1.3). Catalysed by dihydrofolate reductase: folA.
Dihydrofolate <=> Folate. Dihydrofolate + NADP+ <=> Folate + NADPH + H+ (R02236, EC 1.5.1.3). Catalysed by dihydrofolate reductase: folA.
7,8-Dihydrobiopterin => Tetrahydrobiopterin. Tetrahydrobiopterin + NADP+ <=> 7,8-Dihydrobiopterin + NADPH + H+ (R11765, EC 1.5.1.3). Catalysed by dihydrofolate reductase: folA.
Molybdoenzyme molybdenum cofactor => Guanylyl molybdenum cofactor. Molybdoenzyme molybdenum cofactor + GTP <=> Guanylyl molybdenum cofactor + Diphosphate (R11581, EC 2.7.7.77). Catalysed by molybdenum cofactor guanylyltransferase: mobA (APAC_0195).
Molybdoenzyme molybdenum cofactor => Cytidylyl molybdenum cofactor. Molybdoenzyme molybdenum cofactor + CTP <=> Cytidylyl molybdenum cofactor + Diphosphate (R11582, EC 2.7.7.76). Catalysed by molybdenum cofactor cytidylyltransferase: APAC_1313.
Chorismate => 4-Amino-4-deoxychorismate. Chorismate + L-Glutamine <=> 4-Amino-4-deoxychorismate + L-Glutamate (R01716, EC 2.6.1.85). Catalysed by para-aminobenzoate synthetase component I: pabB (APAC_2254).
4-Amino-4-deoxychorismate => 4-Aminobenzoate. 4-Amino-4-deoxychorismate <=> 4-Aminobenzoate + Pyruvate (R05553, EC 4.1.3.38). Catalysed by 4-amino-4-deoxychorismate lyase: APAC_2252.
THF-polyglutamate <=> THF-polyglutamate. ATP + THF-polyglutamate(n) + L-Glutamate <=> ADP + Orthophosphate + THF-polyglutamate(n+1) (R04241, EC 6.3.2.17). Catalysed by dihydrofolate synthase / folylpolyglutamate synthase: folC.

Modules complete in this genome
Molybdenum cofactor biosynthesis, GTP => molybdenum cofactor (M00880)
PreQ1 biosynthesis, GTP => 7-Aminomethyl-7-deazaguanine (M00988)
